DNA replication in Clostridium botulinum A str. Hall

Class: Genetic information processing. Proteins placed by automatic annotation (unreviewed entries).

Member: ribonucleoside-diphosphate reductase (EC 1.17.4.1). Genes: nrdF (CBO2813, A5I5P9), nrdE (CBO2814, A5I5Q0)
  a 2'-deoxyribonucleoside 5'-diphosphate + [thioredoxin]-disulfide + H2O = a ribonucleoside 5'-diphosphate + [thioredoxin]-dithiol [RHEA:23252]
